DTTP biosynthesis in Psychrobacter arcticus 273-4

Class: Pyrimidine metabolism. Proteins placed by automatic annotation (unreviewed entries).

Member: thymidylate synthase (EC 2.1.1.45). Genes: thyA (Psyc_2011, Q4FQ50)
  dUMP + (6R)-5,10-methylene-5,6,7,8-tetrahydrofolate = 7,8-dihydrofolate + dTMP [RHEA:12104]
